EMBL GEMs Bifidobacterium crudilactis LMG 23609: Transport, Outer Membrane
Organism: Bifidobacterium crudilactis LMG 23609
6 reactions.
The model file names no subsystems; reactions are grouped by the subsystem or pathway that their identifiers have in BiGG, VMH, KEGG or MetaCyc, so a group may be only a fragment of its pathway.

- 2-Dehydro-D-gluconate [extracellular space] <=> 2-Dehydro-D-gluconate [periplasm]. Ketogluconate transport via diffusion  extracellular to periplasm, no gene assigned.
- 3-Oxoadipate [extracellular space] <=> 3-Oxoadipate [periplasm]. 3OXOADPt LPAREN ex RPAREN, no gene assigned.
- Deoxyadenosine [extracellular space] <=> Deoxyadenosine [periplasm]. Deoxyadenosine transport via diffusion (extracellular to periplasm), no gene assigned.
- Deoxycytidine [extracellular space] <=> Deoxycytidine [periplasm]. Deoxycytidine transport via diffusion (extracellular to periplasm), no gene assigned.
- Fe-enterobactin [extracellular space] + H+ [periplasm] => H+ [cytosol] + Fe-enterobactin [periplasm]. Fe-enterobactin transport via ton system (extracellular), no gene assigned.
- Inosine [extracellular space] <=> Inosine [periplasm]. Inosine transport via diffusion (extracellular to periplasm), no gene assigned.